Organism: Bartonella birtlesii LL-WM9. Proteins placed by automatic annotation (unreviewed entries).

Member: UDP-N-acetylglucosamine diphosphorylase (EC 2.7.7.23); glucosamine-1-phosphate N-acetyltransferase (EC 2.3.1.157). Genes: glmU (ME7_00665, J1J056)
  N-acetyl-alpha-D-glucosamine 1-phosphate + UTP + H(+) = UDP-N-acetyl-alpha-D-glucosamine + diphosphate [RHEA:13509]
  alpha-D-glucosamine 1-phosphate + acetyl-CoA = N-acetyl-alpha-D-glucosamine 1-phosphate + CoA + H(+) [RHEA:13725]
Member: UDP-3-O-(3-hydroxymyristoyl)glucosamine N-acyltransferase (EC 2.3.1.191). Genes: lpxD (ME7_00466, J1J0Q5)
  a UDP-3-O-[(3R)-3-hydroxyacyl]-alpha-D-glucosamine + a (3R)-hydroxyacyl-[ACP] = a UDP-2-N,3-O-bis[(3R)-3-hydroxyacyl]-alpha-D-glucosamine + holo-[ACP] + H(+) [RHEA:53836]

Pathway: LPS lipid A biosynthesis (bacterial outer membrane biogenesis) in Bartonella birtlesii LL-WM9.
